A KEGG organism pathway
Organism: Marinomonas rhizomae (Prokaryotes > Bacteria > other Gammaproteobacteria > Marinomonas)
The steps and any description are KEGG's general ones. This genome's genes are matched to them by orthology.
Only part of this genome's gene assignments is listed here.

Reactions:
1-Pyrroline-4-hydroxy-2-carboxylate => 2,5-Dioxopentanoate. 1-Pyrroline-4-hydroxy-2-carboxylate + H2O <=> 2,5-Dioxopentanoate + Ammonia (R02280, EC 3.5.4.22). Catalysed by 1-pyrroline-4-hydroxy-2-carboxylate deaminase: KDW99_00250.
L-Alanine <=> D-Alanine (R00401, EC 5.1.1.1). Catalysed by alanine racemase: alr (KDW99_16920).
D-Glutamine => D-Glutamate. D-Glutamine + H2O <=> D-Glutamate + Ammonia (R01579, EC 3.5.1.2). Catalysed by glutaminase: glsB (KDW99_03645).
L-Glutamate <=> D-Glutamate (R00260, EC 5.1.1.3). Catalysed by glutamate racemase: murI (KDW99_09795).
LL-2,6-Diaminoheptanedioate <=> meso-2,6-Diaminoheptanedioate (R02735, EC 5.1.1.7). Catalysed by diaminopimelate epimerase: dapF (KDW99_04760).
meso-2,6-Diaminoheptanedioate => L-Lysine. meso-2,6-Diaminoheptanedioate <=> L-Lysine + CO2 (R00451, EC 4.1.1.20). Catalysed by diaminopimelate decarboxylase: lysA (KDW99_04755), lysA (KDW99_11435).

This pathway is D-Amino acid metabolism - Marinomonas rhizomae.
KEGG pathway mrhi00470
Class: Metabolism > Metabolism of other amino acids
